fatty acid biosynthesis initiation I

Organism: Saccharum spontaneum
Source: WildsugarcaneCyc enzyme list, placed on PMN pathways by enzyme name (computationally predicted pathway/genome database)

Steps:
1. acetyl-CoA + a [carboxyl-carrier protein dimer]-N6-carboxybiotinyl-L-lysine => malonyl-CoA + a [biotin carboxyl-carrier-protein dimer]-N6-biotinyl-L-lysine (EC 2.1.3.15; RXN0-5055)
   no enzyme is linked to this step in the database
2. malonyl-CoA + a soluble [acyl-carrier protein] => coenzyme A + a malonyl-[acp] (EC 2.3.1.39; MALONYL-COA-ACP-TRANSACYL-RXN)
   enzyme: [acyl-carrier-protein] S-malonyltransferase, encoded by SSPON.01G0014700-4D, SSPON.01G0014700-2B, SSPON.07G0003590-1A, SSPON.01G0014700-3C, SSPON.02G0040550-1B, SSPON.01G0014700-1A
3. acetyl-CoA + a malonyl-[acp] + H+ => an acetoacetyl-[acp] + coenzyme A + CO2 (EC 2.3.1.180; 2.3.1.180-RXN)
   enzyme: beta-ketoacyl-ACP synthase, encoded by SSPON.05G0036970-1D, SSPON.05G0036970-1P

Genes (8): SSPON.01G0014700-4D, SSPON.01G0014700-2B, SSPON.07G0003590-1A, SSPON.01G0014700-3C, SSPON.02G0040550-1B, SSPON.01G0014700-1A, SSPON.05G0036970-1D, SSPON.05G0036970-1P

Identifier: PWY-4381
Synonyms: de novo fatty acid biosynthesis, initial reactions; fatty acid biosynthesis initiation (bacteria and plants)
Pathway class: Fatty Acid Biosynthesis Initiation
Part of: superpathway of fatty acid biosynthesis II (plant)
Linked pathways: an acetoacetyl-[acp] -> palmitate biosynthesis II (bacteria and plants) -> fatty acid elongation -- saturated; acetyl-CoA -> pyruvate decarboxylation to acetyl CoA
Evidence in the reference record: experimental

Summary (from the reference record of this pathway):
Plant fatty acids are synthesized mainly in leaf mesophyll cells, seeds, and oil-accumulating fruits. The process occurs mainly in plastids, although mitochondria are also capable of synthesizing fatty acids [PMID 14660674]. The initial condensation of an acetyl group and a malonyl group to give rise to acetoacetyl-ACP is carried out by the condensing enzyme β-ketoacyl-[acp] synthase III. This plant enzyme specifically uses a malonyl-[acp] and acetyl-CoA. There is no evidence for the existence of a other enzymes capable of using acetyl-ACP, as seen in bacteria (see superpathway of fatty acid biosynthesis initiation) [PMID 12624762]. acetyl-CoA carboxylase complex is the controlling point for the flux of carbon into lipids. It is a biotin-containing multi-enzyme complex with two activities, biotin carboxylase and carboxyl transferase, catalyzing two half reactions condensing HCO3- with acetyl-CoA to yield malonyl-CoA: 1) a [biotin carboxyl-carrier-protein dimer]-N6-biotinyl-L-lysine + hydrogen carbonate + ATP => phosphate + a [carboxyl-carrier protein dimer]-N6-carboxybiotinyl-L-lysine + ADP + H+ (biotin carboxylase) 2) acetyl-CoA + a [carboxyl-carrier protein dimer]-N6-carboxybiotinyl-L-lysine => malonyl-CoA + a [biotin carboxyl-carrier-protein dimer]-N6-biotinyl-L-lysine (carboxyl transferase) Plants generally have two isoforms of acetyl-CoA carboxylase, the heteromeric form and the homomeric form. The heteromeric form (seen here) is plastid-localized and is involved in fatty acid biosynthesis. The homomeric form is cytosolic and is involved in very-long-chain fatty acid biosynthesis and synthesis of flavonoids.
